A KEGG organism pathway
Organism: Hyphomicrobium sp. MC1 (Prokaryotes > Bacteria > Alphaproteobacteria > Hyphomicrobium)
The steps and any description are KEGG's general ones. This genome's genes are matched to them by orthology.

[Genes]
- recJ (HYPMC_2497): putative single-strand DNA-specific exonuclease RecJ [K07462; EC 3.1.-.-]
- ssb (HYPMC_1346): Single-stranded DNA-binding protein [K03111]
- HYPMC_2022: putative Single-stranded DNA-binding protein [K03111]
- recF (HYPMC_0005): putative RecF protein [K03629]
- recO (HYPMC_1180): DNA repair protein RecO [K03584]
- recR (HYPMC_0635): recombination protein recR [K06187]
- recA (HYPMC_1399): recombinase A [K03553]
- polA (HYPMC_3913): DNA polymerase I [K02335; EC 2.7.7.7]
- ruvA (HYPMC_1004): Holliday junction ATP-dependent DNA helicase ruvA [K03550]
- ruvB (HYPMC_1006): Holliday junction ATP-dependent DNA helicase [K03551; EC 5.6.2.4]
- ruvC (HYPMC_1003): Crossover junction endodeoxyribonuclease ruvC (Holliday junction nuclease ruvC) (Holliday juction resolvase ruvC) [K01159; EC 3.1.21.10]
- recG (HYPMC_1934): DNA helicase, ATP-dependent resolution of Holliday junctions, branch migration [K03655; EC 5.6.2.4]
- dnaE (HYPMC_2877): DNA polymerase III, alpha subunit [K02337; EC 2.7.7.7]
- dnaN (HYPMC_0002): DNA polymerase III, beta-subunit [K02338; EC 2.7.7.7]
- dnaX (HYPMC_0633): DNA polymerase III, tau and gamma subunits [K02343; EC 2.7.7.7]
- HYPMC_4541: DNA polymerase III, delta subunit [K02340; EC 2.7.7.7]
- HYPMC_2030: AAA ATPase [K02341; EC 2.7.7.7]
- dnaQ (HYPMC_4563): DNA polymerase III epsilon subunit [K02342; EC 2.7.7.7]
- HYPMC_3178: DNA polymerase III chi subunit HolC [K02339; EC 2.7.7.7]
- priA (HYPMC_4512): Primosome factor N' (replication factor Y) [K04066; EC 5.6.2.4]
- HYPMC_3349: Serine/threonine protein kinase [K04067]

Name of this pathway: Homologous recombination - Hyphomicrobium sp. MC1
KEGG pathway hmc03440
Class: Genetic Information Processing > Replication and repair

Homologous recombination (HR) is essential for the accurate repair of DNA double-strand breaks (DSBs), potentially lethal lesions. HR takes place in the late S-G2 phase of the cell cycle and involves the generation of a single-stranded region of DNA, followed by strand invasion, formation of a Holliday junction, DNA synthesis using the intact strand as a template, branch migration and resolution. It is investigated that RecA/Rad51 family proteins play a central role. The breast cancer susceptibility protein Brca2 and the RecQ helicase BLM (Bloom syndrome mutated) are tumor suppressors that maintain genome integrity, at least in part, through HR.
